(R)-pantothenate biosynthesis in Zunongwangia atlantica 22II14-10F7

Class: Cofactor biosynthesis. Proteins placed by automatic annotation (unreviewed entries).

Sub-pathway: (R)-pantoate from 3-methyl-2-oxobutanoate
Step 1 of 2: 3-methyl-2-oxobutanoate hydroxymethyltransferase (EC 2.1.2.11). Genes: panB (IIF7_02861, A0A1Y1T8M9)
  (6R)-5,10-methylene-5,6,7,8-tetrahydrofolate + 3-methyl-2-oxobutanoate + H2O = 2-dehydropantoate + (6S)-5,6,7,8-tetrahydrofolate [RHEA:11824]
Step 2 of 2: 2-dehydropantoate 2-reductase (EC 1.1.1.169). Genes: IIF7_08361 (A0A1Y1T4Z3)
  (R)-pantoate + NADP(+) = 2-dehydropantoate + NADPH + H(+) [RHEA:16233]

Sub-pathway: beta-alanine from L-aspartate
Step 1 of 1: aspartate 1-decarboxylase (EC 4.1.1.11). Genes: panD (IIF7_07966, A0A1Y1T4R2)
  L-aspartate + H(+) = beta-alanine + CO2 [RHEA:19497]

Sub-pathway: (R)-pantothenate from (R)-pantoate and beta-alanine
Step 1 of 1: pantoate--beta-alanine ligase (AMP-forming) (EC 6.3.2.1). Genes: panC (IIF7_07971, A0A1Y1T4S0)
  (R)-pantoate + beta-alanine + ATP = (R)-pantothenate + AMP + diphosphate + H(+) [RHEA:10912]
